# Phytohormone action > auxin > conjugation and degradation > indole-3-acetic acid dioxygenase

Organism: Acer truncatum
Source: MapMan bin assignment (PLAZA 5.0)

Genes assigned to this bin (1):
- Atru.chr3.4

Identifier: 11.2.3.4
Parent bin: Phytohormone action > auxin > conjugation and degradation
